# Vancomycin resistance - Nitrosospira sp. NRS527
KEGG pathway niz01502
Organism: Nitrosospira sp. NRS527 (Prokaryotes > Bacteria > Betaproteobacteria > Nitrosospira)
Projected from a reference pathway through KEGG orthologs, so not all of it need apply to this organism.
Class: Human Diseases > Drug resistance: antimicrobial

[Genes]
  NNRS527_02703: D-alanine--D-alanine ligase B [K01921; EC 6.3.2.4]
  NNRS527_02261: Alanine racemase, catabolic [K01775; EC 5.1.1.1]
  NNRS527_02711: UDP-N-acetylmuramoyl-tripeptide--D-alanyl-D-alanine ligase [K01929; EC 6.3.2.10]
  NNRS527_02710: Phospho-N-acetylmuramoyl-pentapeptide-transferase [K01000; EC 2.7.8.13]
  NNRS527_02706: UDP-N-acetylglucosamine--N-acetylmuramyl-(pentapeptide) pyrophosphoryl-undecaprenol N-acetylglucosamine transferase [K02563; EC 2.4.1.227]
